AGORA2 Bacteroides acidifaciens ERR2221211: Vitamin B2 metabolism
Organism: Bacteroides acidifaciens ERR2221211
11 reactions and 9 genes.

- D-ribulose 5-phosphate(2-) => 3,4-dihydroxy-2-butanone 4-phosphate + Formate + proton in the cytosol. 3,4-Dihydroxy-2-butanone-4-phosphate synthase (EC 4.1.99.12), encoded by ERR2221211.contigs.RAST.CDS.909 and ERR2221211.contigs.RAST.CDS.909.
- 4-(1-D-Ribitylamino)-5-aminouracil + 3,4-dihydroxy-2-butanone 4-phosphate => 6,7-Dimethyl-8-(1-D-ribityl)lumazine + 2 Water + hydrogenphosphate in the cytosol. riboflavin synthase (EC 2.5.1.9), encoded by ERR2221211.contigs.RAST.CDS.636.
- 2 6,7-Dimethyl-8-(1-D-ribityl)lumazine => 4-(1-D-Ribitylamino)-5-aminouracil + Riboflavin in the cytosol. riboflavin synthase (EC 2.5.1.9), encoded by ERR2221211.contigs.RAST.CDS.726.
- ATP + Riboflavin => ADP + FMN + proton in the cytosol. Riboflavin Kinase (EC 2.7.1.26), encoded by ERR2221211.contigs.RAST.CDS.369 and ERR2221211.contigs.RAST.CDS.369.
- ATP + FMN + proton => Flavin adenine dinucleotide oxidized + Diphosphate in the cytosol. FMN Adenylyltransferase (EC 2.7.7.2), encoded by ERR2221211.contigs.RAST.CDS.369 and ERR2221211.contigs.RAST.CDS.369.
- GTP + 3 Water => 2,5-Diamino-6-hydroxy-4-(5-phosphoribosylamino)-pyrimidine + Formate + 2 proton + Diphosphate in the cytosol. GTP cyclohydrolase II (EC 3.5.4.25), encoded by ERR2221211.contigs.RAST.CDS.909.
- 2,5-Diamino-6-hydroxy-4-(5-phosphoribosylamino)-pyrimidine + Water + proton => 5-Amino-6-(5-phosphoribosylamino)uracil + Ammonium in the cytosol. diaminohydroxyphosphoribosylaminopyrimidine deaminase (EC 3.5.4.26), encoded by ERR2221211.contigs.RAST.CDS.1052 and ERR2221211.contigs.RAST.CDS.1052.
- 5-Amino-6-(5-phosphoribosylamino)uracil + proton + Nicotinamide adenine dinucleotide phosphate - reduced => 5-Amino-6-(5-phosphoribitylamino)uracil + Nicotinamide adenine dinucleotide phosphate in the cytosol. 5-amino-6-(5-phosphoribosylamino)uracil reductase (EC 1.1.1.193), encoded by ERR2221211.contigs.RAST.CDS.1052.
- 5-Amino-6-(5-phosphoribitylamino)uracil + Water => 4-(1-D-Ribitylamino)-5-aminouracil + hydrogenphosphate in the cytosol. pyrimidine phosphatase (EC 3.1.3.-), no gene assigned.
- ATP + GTP => AMP + Guanosine 3-diphosphate 5-triphosphate + proton in the cytosol. GTP diphosphokinase (EC 2.7.6.5), encoded by ERR2221211.contigs.RAST.CDS.1841 or ERR2221211.contigs.RAST.CDS.4061.
- Water + NMN => hydrogenphosphate + N-Ribosylnicotinamide in the cytosol. 5-Nucleotidase (dTMP) (EC 3.1.3.35, 3.1.3.5, 3.1.3.89), encoded by ERR2221211.contigs.RAST.CDS.319 or ERR2221211.contigs.RAST.CDS.318.

Genes: ERR2221211.contigs.RAST.CDS.1052, ERR2221211.contigs.RAST.CDS.909, ERR2221211.contigs.RAST.CDS.369, ERR2221211.contigs.RAST.CDS.1841, ERR2221211.contigs.RAST.CDS.4061, ERR2221211.contigs.RAST.CDS.319, ERR2221211.contigs.RAST.CDS.318, ERR2221211.contigs.RAST.CDS.636, ERR2221211.contigs.RAST.CDS.726